beta-Alanine metabolism in Aeromonas bestiarum
Subsystem of Aeromonas_bestiarum_S11_bc11__testmultiplegenomes_RAST_fbamodel_SEED_model (TheMEMOLab/SalmonMicrobialGenomeAtlas_SMGA), a genome-scale metabolic model of Aeromonas bestiarum. It holds 4 reactions and 8 genes.
The model file names no subsystems; reactions are grouped by the subsystem or pathway that their identifiers have in BiGG, VMH, KEGG or MetaCyc, so a group may be only a fragment of its pathway.

reaction | equation | compartment | EC | gene rule | PMID
rxn00501_c0: 3 Oxopropanoate NAD plus oxidoreductase decarboxylating CoA acetylating | NAD + CoA + 3-Oxopropanoate <-> NADH + CO2 + Acetyl-CoA | cytosol_0 | 1.2.1.18, 1.2.1.27 | Aeromonas_bestiarum_S11_bc11__testmultiplegenomes.RAST.CDS.2348 or Aeromonas_bestiarum_S11_bc11__testmultiplegenomes.RAST.CDS.2349 | -
rxn00656_c0: L-Alanine:3-oxopropanoate aminotransferase | L-Alanine + 3-Oxopropanoate <-> Pyruvate + beta-Alanine | cytosol_0 | 2.6.1.18 | Aeromonas_bestiarum_S11_bc11__testmultiplegenomes.RAST.CDS.206 or Aeromonas_bestiarum_S11_bc11__testmultiplegenomes.RAST.CDS.554 | -
rxn00653_c0: 3 aminopropanal NAD plus oxidoreductase | NADH + 2 H+ + beta-Alanine <-> H2O + NAD + 3-Aminopropanal | cytosol_0 | 1.2.1.-, 1.2.1.19, 1.2.1.3 | Aeromonas_bestiarum_S11_bc11__testmultiplegenomes.RAST.CDS.3324 or Aeromonas_bestiarum_S11_bc11__testmultiplegenomes.RAST.CDS.208 or Aeromonas_bestiarum_S11_bc11__testmultiplegenomes.RAST.CDS.3610 | -
rxn01791_c0: Pantoate beta alanine ligase AMP forming | ATP + beta-Alanine + Pantoate -> PPi + AMP + 2 H+ + PAN | cytosol_0 | 6.3.2.1 | Aeromonas_bestiarum_S11_bc11__testmultiplegenomes.RAST.CDS.4072 | -

Genes: Aeromonas_bestiarum_S11_bc11__testmultiplegenomes.RAST.CDS.2348, Aeromonas_bestiarum_S11_bc11__testmultiplegenomes.RAST.CDS.2349, Aeromonas_bestiarum_S11_bc11__testmultiplegenomes.RAST.CDS.206, Aeromonas_bestiarum_S11_bc11__testmultiplegenomes.RAST.CDS.554, Aeromonas_bestiarum_S11_bc11__testmultiplegenomes.RAST.CDS.3324, Aeromonas_bestiarum_S11_bc11__testmultiplegenomes.RAST.CDS.208, Aeromonas_bestiarum_S11_bc11__testmultiplegenomes.RAST.CDS.3610, Aeromonas_bestiarum_S11_bc11__testmultiplegenomes.RAST.CDS.4072